L-phenylalanine biosynthesis in Cupriavidus lacunae

Class: Amino-acid biosynthesis. Proteins placed by automatic annotation (unreviewed entries).

Sub-pathway: phenylpyruvate from prephenate
Step 1 of 1: prephenate dehydratase (EC 4.2.1.51); chorismate mutase (EC 5.4.99.5). Genes: DN412_15680 (A0A370NUV7)
  prephenate + H(+) = 3-phenylpyruvate + CO2 + H2O [RHEA:21648]
  chorismate = prephenate [RHEA:13897]
